Tyrosine metabolism in Hyperthermus butylicus DSM 5456
Subsystem of KBase model GCF_000015145.1, a genome-scale metabolic model of Hyperthermus butylicus DSM 5456. It holds 5 reactions.
The model file names no subsystems; reactions are grouped by the subsystem or pathway that their identifiers have in BiGG, VMH, KEGG or MetaCyc, so a group may be only a fragment of its pathway.

- 2 CO2 + 2 4-Hydroxyphenylacetate -> O2 + 2 p-hydroxyphenylpyruvate in the cytosol. 4-Hydroxyphenylpyruvate:oxygen oxidoreductase (decarboxylating) (EC 1.2.3.13), no gene assigned.
- Pyruvate + H+ + Fumarate -> H2O + 3-Fumarylpyruvate in the cytosol. 3-fumarylpyruvate fumarylhydrolase (EC 3.7.1.-, 3.7.1.20, 3.7.1.5), no gene assigned.
- 3-Fumarylpyruvate -> Maleylpyruvate in the cytosol. 3-Maleylpyruvate cis-trans-isomerase (EC 5.2.1.2, 5.2.1.4), no gene assigned.
- H+ + Maleylpyruvate -> O2 + Gentisate in the cytosol. Gentisate:oxygen 1,2-oxidoreductase (decyclizing) (EC 1.13.11.4), no gene assigned.
- H+ + Gentisate -> CO2 + Quinol in the cytosol. Gentisate carboxy-lyase (EC 4.1.1.62), no gene assigned.